Vitamin B2 metabolism in Paenibacillus phocaensis DSM 101777
Subsystem of AGORA2 Paenibacillus phocaensis DSM 101777, a genome-scale metabolic model of Paenibacillus phocaensis DSM 101777, version 2.01. It holds 12 reactions and 11 genes.
Reactions are grouped by the subsystem they have in other AGORA2 strains.

- D-ribulose 5-phosphate(2-) => 3,4-dihydroxy-2-butanone 4-phosphate + Formate + H+ in the cytoplasm. 3,4-Dihydroxy-2-butanone-4-phosphate synthase (EC 4.1.99.12), encoded by BN3795_RS13860. MetaNetX MNXR26412.
- 4-(1-D-Ribitylamino)-5-aminouracil + 3,4-dihydroxy-2-butanone 4-phosphate => 6,7-Dimethyl-8-(1-D-ribityl)lumazine + 2 H2O + phosphate in the cytoplasm. riboflavin synthase (EC 2.5.1.9), encoded by BN3795_RS13865. MetaNetX MNXR82301.
- 2 6,7-Dimethyl-8-(1-D-ribityl)lumazine => 4-(1-D-Ribitylamino)-5-aminouracil + Riboflavin in the cytoplasm. riboflavin synthase (EC 2.5.1.9), encoded by BN3795_RS13855. MetaNetX MNXR84099.
- ATP + Riboflavin => ADP + FMN + H+ in the cytoplasm. Riboflavin Kinase (EC 2.7.1.26), encoded by BN3795_RS17585. KEGG R00549; MetaNetX MNXR103429.
- ATP + FMN + H+ => FAD + Diphosphate in the cytoplasm. FMN Adenylyltransferase (EC 2.7.7.2), encoded by BN3795_RS17585. Rhea 17240; KEGG R00161; MetaNetX MNXR95501.
- FMN + H+ + NADPH => Reduced FMN + NADP+ in the cytoplasm. FMN reductase (EC 1.5.1.29), encoded by BN3795_RS00925. MetaNetX MNXR68997.
- GTP + 3 H2O => 2,5-Diamino-6-hydroxy-4-(5-phosphoribosylamino)-pyrimidine + Formate + 2 H+ + Diphosphate in the cytoplasm. GTP cyclohydrolase II (EC 3.5.4.25), encoded by BN3795_RS13860. MetaNetX MNXR2835.
- 2,5-Diamino-6-hydroxy-4-(5-phosphoribosylamino)-pyrimidine + H2O + H+ => 5-Amino-6-(5-phosphoribosylamino)uracil + Ammonium in the cytoplasm. diaminohydroxyphosphoribosylaminopyrimidine deaminase (EC 3.5.4.26), encoded by BN3795_RS13850. MetaNetX MNXR82287.
- 5-Amino-6-(5-phosphoribosylamino)uracil + H+ + NADPH => 5-Amino-6-(5-phosphoribitylamino)uracil + NADP+ in the cytoplasm. 5-amino-6-(5-phosphoribosylamino)uracil reductase (EC 1.1.1.193), encoded by BN3795_RS13850. MetaNetX MNXR745.
- 5-Amino-6-(5-phosphoribitylamino)uracil + H2O => 4-(1-D-Ribitylamino)-5-aminouracil + phosphate in the cytoplasm. pyrimidine phosphatase (EC 3.1.3.-), encoded by BN3795_RS03625. MetaNetX MNXR4352.
- ATP + GTP => AMP + Guanosine 3-diphosphate 5-triphosphate + H+ in the cytoplasm. GTP diphosphokinase (EC 2.7.6.5), encoded by BN3795_RS10410 or BN3795_RS24140 or BN3795_RS19505. MetaNetX MNXR69192.
- H2O + NMN => phosphate + N-Ribosylnicotinamide in the cytoplasm. 5-Nucleotidase (dTMP) (EC 3.1.3.35, 3.1.3.5, 3.1.3.89), encoded by BN3795_RS16020. MetaNetX MNXR15016.

Genes: BN3795_RS13850, BN3795_RS13860, BN3795_RS17585, BN3795_RS00925, BN3795_RS10410, BN3795_RS24140, BN3795_RS19505, BN3795_RS16020, BN3795_RS03625, BN3795_RS13865, BN3795_RS13855